A KEGG organism pathway
Organism: Brassica oleracea (wild cabbage) (Eukaryotes > Plants > Eudicots > Mustard family)
Projected from a reference pathway through KEGG orthologs, so not all of it need apply to this organism.

Interactions and regulation (reference wiring, genes placed by orthology)
  Key: -> activation, -| inhibition, => induced expression, =| repressed expression, --- binding, -+- dissociation, ..> indirect effect, -/- lost interaction, ... state change.
  106313285 [RAN] group (106313285 [RAN], 106322717 [RAN], 106327144 [RAN], 106336104 [RAN]) --- 106294474 [XPO1] group (106294474 [XPO1], 106318806 [XPO1], 106327033 [XPO1], 106335585 [XPO1], 106337034 [XPO1])

Genes
  106294606: histone acetyltransferase HAC12-like [K04498; EC 2.3.1.48]
  106298003: histone acetyltransferase HAC2-like [K04498; EC 2.3.1.48]
  106299847: histone acetyltransferase HAC1 isoform X1 [K04498; EC 2.3.1.48]
  106311661: histone acetyltransferase HAC12-like [K04498; EC 2.3.1.48]
  106311719: histone acetyltransferase HAC12-like isoform X1 [K04498; EC 2.3.1.48]
  106317878: histone acetyltransferase HAC5 isoform X1 [K04498; EC 2.3.1.48]
  106325384: histone acetyltransferase HAC2 [K04498; EC 2.3.1.48]
  106326944: histone acetyltransferase HAC1-like [K04498; EC 2.3.1.48]
  106334499: histone acetyltransferase HAC5-like [K04498; EC 2.3.1.48]
  106336865: histone acetyltransferase GCN5 [K06062; EC 2.3.1.48]
  106337280: histone acetyltransferase GCN5-like [K06062; EC 2.3.1.48]
  106313285: GTP-binding nuclear protein Ran-3 [K07936]
  106322717: GTP-binding nuclear protein Ran-3 [K07936]
  106327144: GTP-binding nuclear protein Ran-2-like [K07936]
  106336104: GTP-binding nuclear protein Ran-2 [K07936]
  106296347: peptidyl-prolyl cis-trans isomerase Pin1-like [K09578; EC 5.2.1.8]
  106301895: peptidyl-prolyl cis-trans isomerase Pin1 [K09578; EC 5.2.1.8]
  106331803: peptidyl-prolyl cis-trans isomerase Pin1-like [K09578; EC 5.2.1.8]
  106292934: chromatin structure-remodeling complex protein BSH [K11648]
  106292342: protein ELC [K12183]
  106320650: protein ELC-like [K12183]
  106324755: uncharacterized protein LOC106324755 [K12183]
  106335438: protein ELC-like [K12183]
  106340358: protein ELC-like [K12183]
  106303596: vacuolar protein sorting-associated protein 32 homolog 2 [K12194]
  106305471: vacuolar protein sorting-associated protein 32 homolog 1 [K12194]
  106313878: vacuolar protein sorting-associated protein 32 homolog 1-like [K12194]
  106342061: vacuolar protein sorting-associated protein 32 homolog 2-like [K12194]
  106315776: vacuolar protein sorting-associated protein 20 homolog 2 [K12195]
  106335848: vacuolar protein sorting-associated protein 20 homolog 1 [K12195]
  106336219: protein SUPPRESSOR OF K(+) TRANSPORT GROWTH DEFECT 1 [K12196]
  106343022: protein SUPPRESSOR OF K(+) TRANSPORT GROWTH DEFECT 1-like [K12196]
  106343255: protein SUPPRESSOR OF K(+) TRANSPORT GROWTH DEFECT 1 [K12196]
  106294986: ALG-2 interacting protein X [K12200]
  106311899: ALG-2 interacting protein X-like isoform X1 [K12200]
  106294474: protein EXPORTIN 1B-like [K14290]
  106318806: protein EXPORTIN 1A-like [K14290]
  106327033: protein EXPORTIN 1A [K14290]
  106335585: protein EXPORTIN 1A-like [K14290]
  106337034: protein EXPORTIN 1B [K14290]
  106325139: transcription elongation factor SPT4 homolog 2 [K15171]
  106334771: transcription elongation factor SPT4 homolog 1 [K15171]
  106313980: LOW QUALITY PROTEIN: putative transcription elongation factor SPT5 homolog 1 [K15172]
  106328756: putative transcription elongation factor SPT5 homolog 2 [K15172]
  106335288: putative transcription elongation factor SPT5 homolog 1 [K15172]
  106296281: cyclin-T1-2-like [K15188]
  106301689: cyclin-T1-3-like isoform X1 [K15188]
  106305656: cyclin-T1-4 [K15188]
  106305686: cyclin-T1-2 [K15188]
  106306580: cyclin-T1-5 isoform X1 [K15188]
  106327547: cyclin-T1-5-like [K15188]
  106328255: cyclin-T1-3 [K15188]
  106336258: cyclin-T1-4-like [K15188]
  106336998: deoxynucleoside triphosphate triphosphohydrolase SAMHD1 homolog [K22544; EC 3.1.5.-]

The pathway described above: Viral life cycle - HIV-1 - Brassica oleracea (wild cabbage)
KEGG pathway boe03250
Class: Genetic Information Processing > Information processing in viruses
